L-tryptophan biosynthesis in Albidovulum inexpectatum

Class: Amino-acid biosynthesis. Proteins placed by automatic annotation (unreviewed entries).

Sub-pathway: L-tryptophan from chorismate
Step 1 of 5: anthranilate synthase (EC 4.1.3.27). Genes: trpE (LV82_00896, A0A2S5JJK3)
  chorismate + L-glutamine = anthranilate + pyruvate + L-glutamate + H(+) [RHEA:21732]
Step 2 of 5: anthranilate phosphoribosyltransferase (EC 2.4.2.18). Genes: trpD (LV82_00899, A0A2S5JJJ5)
  N-(5-phospho-beta-D-ribosyl)anthranilate + diphosphate = 5-phospho-alpha-D-ribose 1-diphosphate + anthranilate [RHEA:11768]
Step 3 of 5: phosphoribosylanthranilate isomerase (EC 5.3.1.24). Genes: trpF (LV82_01825, A0A2S5JG44)
  N-(5-phospho-beta-D-ribosyl)anthranilate = 1-(2-carboxyphenylamino)-1-deoxy-D-ribulose 5-phosphate [RHEA:21540]
Step 4 of 5: indole-3-glycerol-phosphate synthase (EC 4.1.1.48). Genes: trpC (LV82_00901, A0A2S5JJN3)
  1-(2-carboxyphenylamino)-1-deoxy-D-ribulose 5-phosphate + H(+) = (1S,2R)-1-C-(indol-3-yl)glycerol 3-phosphate + CO2 + H2O [RHEA:23476]
Step 5 of 5: tryptophan synthase (EC 4.2.1.20). Genes: trpB (LV82_01826, A0A2S5JG45), trpA (LV82_00534, A0A2S5JM56)
  (1S,2R)-1-C-(indol-3-yl)glycerol 3-phosphate + L-serine = D-glyceraldehyde 3-phosphate + L-tryptophan + H2O [RHEA:10532]
